Folate biosynthesis - Actinoplanes sp. SE50
KEGG pathway acts00790
Organism: Actinoplanes sp. SE50 (Prokaryotes > Bacteria > Actinomycetota > Actinoplanes)
Derived from the reference map by orthology, which does not show that the pathway is active here.
Class: Metabolism > Metabolism of cofactors and vitamins

## Tetrahydrofolate biosynthesis, GTP => THF (module M00126, complete in this genome)
(1) GTP => Formamidopyrimidine nucleoside triphosphate. GTP + H2O <=> Formamidopyrimidine nucleoside triphosphate (R00428, EC 3.5.4.16). Catalysed by GTP cyclohydrolase IA: ACWT_7958.
(2) Formamidopyrimidine nucleoside triphosphate => 2,5-Diaminopyrimidine nucleoside triphosphate. Formamidopyrimidine nucleoside triphosphate + H2O <=> 2,5-Diaminopyrimidine nucleoside triphosphate + Formate (R05046, EC 3.5.4.16). Catalysed by GTP cyclohydrolase IA: ACWT_7958.
(3) 2,5-Diaminopyrimidine nucleoside triphosphate <=> 2,5-Diamino-6-(5'-triphosphoryl-3',4'-trihydroxy-2'-oxopentyl)-amino-4-oxopyrimidine (R05048, EC 3.5.4.16). Catalysed by GTP cyclohydrolase IA: ACWT_7958.
(4) 2,5-Diamino-6-(5'-triphosphoryl-3',4'-trihydroxy-2'-oxopentyl)-amino-4-oxopyrimidine => 7,8-Dihydroneopterin 3'-triphosphate. 7,8-Dihydroneopterin 3'-triphosphate + H2O <=> 2,5-Diamino-6-(5'-triphosphoryl-3',4'-trihydroxy-2'-oxopentyl)-amino-4-oxopyrimidine (R04639, EC 3.5.4.16). Catalysed by GTP cyclohydrolase IA: ACWT_7958.
(5) 7,8-Dihydroneopterin 3'-triphosphate => Dihydroneopterin phosphate. Reaction R04638. No gene is listed for this step.
(6) Dihydroneopterin phosphate => 7,8-Dihydroneopterin. Reaction R04621. No gene is listed for this step.
* Alternative to steps 5-6: 7,8-Dihydroneopterin 3'-triphosphate => 7,8-Dihydroneopterin. 7,8-Dihydroneopterin 3'-triphosphate + 3 H2O <=> 7,8-Dihydroneopterin + 3 Orthophosphate (R04620, EC 3.1.3.1). Catalysed by alkaline phosphatase: ACWT_6736; alkaline phosphatase D: ACWT_2716, ACWT_6259.
(7) 7,8-Dihydroneopterin => 6-(Hydroxymethyl)-7,8-dihydropterin. 7,8-Dihydroneopterin <=> Glycolaldehyde + 6-(Hydroxymethyl)-7,8-dihydropterin (R03504, EC 4.1.2.25). Catalysed by 7,8-dihydroneopterin aldolase/epimerase/oxygenase: ACWT_7947.
(8) 6-(Hydroxymethyl)-7,8-dihydropterin => 6-Hydroxymethyl-7,8-dihydropterin diphosphate. ATP + 6-(Hydroxymethyl)-7,8-dihydropterin <=> AMP + 6-Hydroxymethyl-7,8-dihydropterin diphosphate (R03503, EC 2.7.6.3). Catalysed by 2-amino-4-hydroxy-6-hydroxymethyldihydropteridine diphosphokinase: ACWT_7946.
(9) From the product of step 7: 6-(Hydroxymethyl)-7,8-dihydropterin => Dihydropteroate. 6-(Hydroxymethyl)-7,8-dihydropterin + 4-Aminobenzoate <=> Dihydropteroate + H2O (R03066, EC 2.5.1.15). Catalysed by dihydropteroate synthase: ACWT_7948.
(10) From the product of step 8: 6-Hydroxymethyl-7,8-dihydropterin diphosphate => Dihydropteroate. 6-Hydroxymethyl-7,8-dihydropterin diphosphate + 4-Aminobenzoate <=> Diphosphate + Dihydropteroate (R03067, EC 2.5.1.15). Catalysed by dihydropteroate synthase: ACWT_7948.
(11) Dihydropteroate => Dihydrofolate. ATP + Dihydropteroate + L-Glutamate <=> ADP + Orthophosphate + Dihydrofolate (R02237, EC 6.3.2.12, 6.3.2.17). Catalysed by dihydrofolate synthase / folylpolyglutamate synthase: ACWT_1241.
(12) Dihydrofolate <=> Tetrahydrofolate. Tetrahydrofolate + NAD+ <=> Dihydrofolate + NADH + H+ (R00936, EC 1.5.1.3). Catalysed by dihydrofolate reductase: ACWT_6948. Alternatively: Tetrahydrofolate + NADP+ <=> Dihydrofolate + NADPH + H+ (R00939, EC 1.5.1.3). Catalysed by dihydrofolate reductase: ACWT_6948.

## Molybdenum cofactor biosynthesis, GTP => molybdenum cofactor (module M00880, partly present)
(1) GTP => (8S)-3',8-Cyclo-7,8-dihydroguanosine 5'-triphosphate. GTP + S-Adenosyl-L-methionine + Reduced acceptor <=> (8S)-3',8-Cyclo-7,8-dihydroguanosine 5'-triphosphate + 5'-Deoxyadenosine + L-Methionine + Acceptor (R09394, EC 4.1.99.22). Catalysed by GTP 3',8-cyclase: ACWT_8190.
(2) (8S)-3',8-Cyclo-7,8-dihydroguanosine 5'-triphosphate => Precursor Z. (8S)-3',8-Cyclo-7,8-dihydroguanosine 5'-triphosphate + H2O <=> Precursor Z + Diphosphate (R11372, EC 4.6.1.17). Catalysed by cyclic pyranopterin monophosphate synthase: ACWT_8202.
(3) Precursor Z => Molybdopterin. Precursor Z + 2 Thiocarboxy-[sulfur-carrier protein] <=> Molybdopterin + 2 Sulfur-carrier protein (R09395, EC 2.8.1.12). Catalysed by molybdopterin synthase catalytic subunit: ACWT_8199.
(4) Molybdopterin => Adenylated molybdopterin. Reaction R09726. No gene is listed for this step.
(5) Adenylated molybdopterin => Molybdoenzyme molybdenum cofactor. Adenylated molybdopterin + Molybdate <=> Molybdoenzyme molybdenum cofactor + AMP + H2O (R09735, EC 2.10.1.1). Catalysed by molybdopterin molybdotransferase: ACWT_7679, ACWT_8200.

## Further reactions
* GTP => 2,5-Diamino-6-(5-phospho-D-ribosylamino)pyrimidin-4(3H)-one. GTP + 4 H2O <=> Formate + 2,5-Diamino-6-(5-phospho-D-ribosylamino)pyrimidin-4(3H)-one + 2 Orthophosphate (R00425, EC 3.5.4.25). Catalysed by GTP cyclohydrolase II: ACWT_0560, ACWT_2476; 3,4-dihydroxy 2-butanone 4-phosphate synthase / GTP cyclohydrolase II: ACWT_6321.
* 7,8-Dihydroneopterin => 7,8-Dihydroxanthopterin. 7,8-Dihydroneopterin + Oxygen <=> 7,8-Dihydroxanthopterin + Formate + Glycolaldehyde (R11037, EC 1.13.11.81). Catalysed by 7,8-dihydroneopterin aldolase/epimerase/oxygenase: ACWT_7947.
* 7,8-Dihydroneopterin <=> 7,8-Dihydromonapterin (R11073, EC 5.1.99.8). Catalysed by 7,8-dihydroneopterin aldolase/epimerase/oxygenase: ACWT_7947.
* Dihydrofolate <=> Folate. Dihydrofolate + NAD+ <=> Folate + NADH + H+ (R02235, EC 1.5.1.3). Catalysed by dihydrofolate reductase: ACWT_6948.
* Folate => Tetrahydrofolate. Tetrahydrofolate + 2 NAD+ <=> Folate + 2 NADH + 2 H+ (R00937, EC 1.5.1.3). Catalysed by dihydrofolate reductase: ACWT_6948.
* Tetrahydrofolate <=> THF-L-glutamate. ATP + Tetrahydrofolate + L-Glutamate <=> ADP + Orthophosphate + THF-L-glutamate (R00942, EC 6.3.2.17). Catalysed by dihydrofolate synthase / folylpolyglutamate synthase: ACWT_1241.
* Folate => Tetrahydrofolate. Tetrahydrofolate + 2 NADP+ <=> Folate + 2 NADPH + 2 H+ (R00940, EC 1.5.1.3). Catalysed by dihydrofolate reductase: ACWT_6948.
* Dihydrofolate <=> Folate. Dihydrofolate + NADP+ <=> Folate + NADPH + H+ (R02236, EC 1.5.1.3). Catalysed by dihydrofolate reductase: ACWT_6948.
* 4a-Hydroxytetrahydrobiopterin => Dihydrobiopterin. 4a-Hydroxytetrahydrobiopterin <=> Dihydrobiopterin + H2O (R04734, EC 4.2.1.96). Catalysed by 4a-hydroxytetrahydrobiopterin dehydratase: ACWT_5030, ACWT_5405.
* 7,8-Dihydrobiopterin => Tetrahydrobiopterin. Tetrahydrobiopterin + NADP+ <=> 7,8-Dihydrobiopterin + NADPH + H+ (R11765, EC 1.5.1.3). Catalysed by dihydrofolate reductase: ACWT_6948.
* Chorismate => 4-Amino-4-deoxychorismate. Chorismate + L-Glutamine <=> 4-Amino-4-deoxychorismate + L-Glutamate (R01716, EC 2.6.1.85). Catalysed by para-aminobenzoate synthetase component II: ACWT_0052; para-aminobenzoate synthetase component I: ACWT_4281.
* 4-Amino-4-deoxychorismate => 4-Aminobenzoate. 4-Amino-4-deoxychorismate <=> 4-Aminobenzoate + Pyruvate (R05553, EC 4.1.3.38). Catalysed by 4-amino-4-deoxychorismate lyase: ACWT_7823.
* THF-polyglutamate <=> THF-polyglutamate. ATP + THF-polyglutamate(n) + L-Glutamate <=> ADP + Orthophosphate + THF-polyglutamate(n+1) (R04241, EC 6.3.2.17). Catalysed by dihydrofolate synthase / folylpolyglutamate synthase: ACWT_1241.

## Modules complete in this genome
* Tetrahydrofolate biosynthesis, GTP => THF (M00126)
